# Phytohormone action > auxin > perception and signal transduction > transcriptional repressor (IAA/AUX)

Organism: Actinidia chinensis
Source: MapMan bin assignment (PLAZA 5.0)

Genes assigned to this bin (49):
- Actinidia01789
- Actinidia01791
- Actinidia02830
- Actinidia04146
- Actinidia04489
- Actinidia04664
- Actinidia05468
- Actinidia05470
- Actinidia08448
- Actinidia08829
- Actinidia08996
- Actinidia09007
- Actinidia09091
- Actinidia09433
- Actinidia09515
- Actinidia10261
- Actinidia13229
- Actinidia14923
- Actinidia15823
- Actinidia15824
- Actinidia16685
- Actinidia19260
- Actinidia19603
- Actinidia19982
- Actinidia20399
- Actinidia21154
- Actinidia21155
- Actinidia21692
- Actinidia21718
- Actinidia22338
- Actinidia23698
- Actinidia24934
- Actinidia24935
- Actinidia26378
- Actinidia27154
- Actinidia28582
- Actinidia30123
- Actinidia30709
- Actinidia32102
- Actinidia32120
- Actinidia32669
- Actinidia32716
- Actinidia36384
- Actinidia37552
- Actinidia38728
- Actinidia39135
- Actinidia39151
- Actinidia40093
- Actinidia40094

Identifier: 11.2.2.2
Parent bin: Phytohormone action > auxin > perception and signal transduction
